Gut microbiome atlas model msp_0887: Styrene degradation
Organism: unclassified Lachnospiraceae (metagenomic species pangenome msp_0887)
3 reactions.
The model file names no subsystems; reactions are grouped by the subsystem or pathway that their identifiers have in BiGG, VMH, KEGG or MetaCyc, so a group may be only a fragment of its pathway.

1. rxn03798, EC 2.8.3.1
   Acetate + Lactoyl-CoA <-> Acetyl-CoA + L-Lactate  (cytosol)

2. AMID5, EC 3.5.1.4
   H2O + Acrylamide -> NH3 + Acrylate  (cytosol)

3. phenylacetonitrile aminohydrolase, EC 3.5.5.1
   NH3 + PACT -> 2 H2O + H+ + Benzyl cyanide  (cytosol)